Homology Directed Repair

Organism: Saccharomyces cerevisiae
Source: Reactome R-SCE-5693538; GO: double-strand break repair via homologous recombination (GO:0000724)

Inferred computationally, by protein orthology, from the curated human pathway; names of forms and residue numbers follow that pathway's proteins.

References, PMID: 11376695, 20965415, 12427531, 11242102

Parent pathway: DNA Double-Strand Break Repair
Contains the pathways:
- HDR through Homologous Recombination (HRR) or Single Strand Annealing (SSA)

Genes (sub-pathways included) (11): HAL5, HRK1, KKQ8, MMS4, MUS81, NPR1, PRR2, RAD51, RAD52, RTK1, SAT4